Malonyl-CoA biosynthesis in Nocardia gamkensis

Class: Lipid metabolism. Proteins placed by automatic annotation (unreviewed entries).

Sub-pathway: malonyl-CoA from acetyl-CoA
Step 1 of 1: acetyl-CoA carboxytransferase (EC 2.1.3.15). Genes: accD (HGB38_06700, A0A7X6L132)
  N(6)-carboxybiotinyl-L-lysyl-[protein] + acetyl-CoA = N(6)-biotinyl-L-lysyl-[protein] + malonyl-CoA [RHEA:54728]

Not placed at a step:
Other members. Genes: HGB38_21690 (A0A7X6R4V4)
